# RNA biosynthesis > RNA polymerase II-dependent transcription > transcription co-activation > SAGA complex > SPT recruitment module > component ADA1

Organism: Zea mays
Source: MapMan bin assignment (MapMan store resource 537)

Genes assigned to this bin (9):
LOC100275576, LOC100216774, LOC103650260, LOC103645818, LOC100383983, LOC100193654, LOC103653535, LOC100273788, LOC100272667

Identifier: 15.3.4.3.3.2
Parent bin: RNA biosynthesis > RNA polymerase II-dependent transcription > transcription co-activation > SAGA complex > SPT recruitment module
